Organism: Aureobasidium melanogenum CBS 110374. Proteins placed by automatic annotation (unreviewed entries).

Sub-pathway: sulfite from sulfate
Step 1 of 3: sulfate adenylyltransferase (EC 2.7.7.4); adenylyl-sulfate kinase (EC 2.7.1.25). Genes: MET3 (M437DRAFT_39719, A0A074WWU0)
  sulfate + ATP + H(+) = adenosine 5'-phosphosulfate + diphosphate [RHEA:18133]
  adenosine 5'-phosphosulfate + ATP = 3'-phosphoadenylyl sulfate + ADP + H(+) [RHEA:24152]
Step 2 of 3: adenylyl-sulfate kinase (EC 2.7.1.25). Genes: M437DRAFT_77868 (A0A074VH05)
  adenosine 5'-phosphosulfate + ATP = 3'-phosphoadenylyl sulfate + ADP + H(+) [RHEA:24152]

Pathway: hydrogen sulfide biosynthesis (sulfur metabolism) in Aureobasidium melanogenum CBS 110374.
